Upstream protein: Pik3r3
Organism: Mus musculus (translated from human by orthology)
Modification: phosphorylation
Evidence: text mining, prediction, high-throughput screens or automatic expansion of pathway diagrams; not curated as such by hand; the effect may be indirect
Protein name: Phosphatidylinositol 3-kinase regulatory subunit gamma

Proteins and sites reported downstream:
Rela: Ser534 [REACH; PMID 26587973]; Ser534 [REACH; PMID 26587973]; Ser538 [REACH; PMID 26587973]; Ser538 [REACH; PMID 26587973]